9823 (GEMsforTrophicLevels): Cholesterol biosynthesis 2
Organism: Sus scrofa
3 reactions and 2 genes.

1. HMR 1557, EC 1.14.21.6
   H+ + lathosterol + NADH + O2 => 2 H2O + NAD+ + provitamin D3  (cytosol)
   Genes: SC5D
   Evidence: PMID 11731337, 7946524

2. Cholesterol:NADP+ Delta7-Oxidoreductase, EC 1.3.1.21
   H+ + NADPH + provitamin D3 => cholesterol + NADP+  (cytosol)
   Genes: DHCR7
   Evidence: PMID 15670717, 7946524, 9465114

3. HMR_1558, EC 1.14.21.6
   H+ + lathosterol + NADPH + O2 => 2 H2O + NADP+ + provitamin D3  (cytosol)
   Genes: SC5D
   Evidence: PMID 11731337, 7946524